Fluorobenzoate degradation - Streptomyces coralus
KEGG pathway scoa00364
Organism: Streptomyces coralus (Prokaryotes > Bacteria > Actinomycetota > Streptomyces)
The steps and any description are KEGG's general ones. This genome's genes are matched to them by orthology.
Class: Metabolism > Xenobiotics biodegradation and metabolism

## Reactions
  2-Bromomaleylacetate => 2-Maleylacetate. 2-Bromomaleylacetate + NADH + H+ <=> 2-Maleylacetate + NAD+ + Bromide (R07781, EC 1.3.1.32). Catalysed by maleylacetate reductase: QU709_05340, QU709_40800.
  Bromoxynil => 3,5-Dibromo-4-hydroxybenzamide. Bromoxynil + H2O <=> 3,5-Dibromo-4-hydroxybenzamide (R07780, EC 4.2.1.84). Catalysed by nitrile hydratase subunit alpha: nthA (QU709_26420).
  5-Fluoromuconolactone => 2-Maleylacetate. 5-Fluoromuconolactone + H2O <=> 2-Maleylacetate + Hydrofluoric acid (R08120, EC 3.1.1.45). Catalysed by carboxymethylenebutenolidase: QU709_02235, QU709_43035, QU709_43790, QU709_45135, QU709_45210.
  4-Fluoromuconolactone => 2-Maleylacetate. 4-Fluoromuconolactone + H2O <=> 2-Maleylacetate + Hydrofluoric acid (R08121, EC 3.1.1.45). Catalysed by carboxymethylenebutenolidase: QU709_02235, QU709_43035, QU709_43790, QU709_45135, QU709_45210.
